Pantothenate/CoA biosynthesis in Shimwellia blattae DSM 4481 NBRC 105725

Genome GCF_000262305.1 (Gammaproteobacteria); 9 of 13 orthologous groups present.

- PanB, Ketopantoate hydroxymethyltransferase (COG0413; EC 2.1.2.11): EBL_RS15580 (WP_002463992.1, 264 aa)
- PanE, Ketopantoate reductase (COG1893; EC 1.1.1.169): EBL_RS14015 (WP_002444686.1, 304 aa)
- PanD, Aspartate 1-decarboxylase (COG0853; EC 4.1.1.11): EBL_RS15590 (WP_002463995.1, 126 aa)
- GadA, Aspartate 1-decarboxylase (COG0076; EC 4.1.1.11): EBL_RS09385 (WP_002440962.1, 488 aa)
- PanC, Pantothenate synthetase (pantoate--beta-alanine ligase, AMP-forming) (COG0414; EC 6.3.2.1): EBL_RS15585 (WP_002463993.1, 283 aa)
- CoaA, Pantothenate kinase (COG1072; EC 2.7.1.33): EBL_RS18085 (WP_002445547.1, 308 aa)
- CoaBC, Phosphopantothenoylcysteine synthetase (COG0452; EC 4.1.1.36;EC 6.3.2.5): EBL_RS18950 (WP_002442563.1, 404 aa)
- CoaD, Phosphopantetheine adenylyltransferase (COG0669; EC 2.7.7.3): EBL_RS18925 (WP_002442579.1, 162 aa)
- CoaE, Dephospho-CoA kinase (COG0237; EC 2.7.1.24): EBL_RS15740 (WP_002464034.1, 206 aa)
Not found in this genome: aPPS (COG1701), PanK (COG5146), PoK (COG1829), CAB4 (COG1019)
